Lyases: carbon-nitrogen lyases (EC 4.3) in the metabolic network rhea_SALRD of Salinibacter ruber (strain DSM 13855 / M31)

- 4-hydroxy-tetrahydrodipicolinate synthase: (2S,4S)-4-hydroxy-2,3,4,5-tetrahydrodipicolinate + H(+) + H2O <=> pyruvate + L-aspartate 4-semialdehyde [generic compartment 1]. Genes: SRU_1080. EC 4.3.3.7
- imidazole glycerol-phosphate synthase: 5-amino-1-(5-phospho-beta-D-ribosyl)imidazole-4-carboxamide + D-erythro-1-(imidazol-4-yl)glycerol 3-phosphate + H(+) + L-glutamate <=> 5-[(5-phospho-1-deoxy-D-ribulos-1-ylimino)methylamino]-1-(5-phospho-beta-D-ribosyl)imidazole-4-carboxamide + L-glutamine [generic compartment 1]. Genes: SRU_1561 or SRU_1565. EC 4.3.2.10
